One subsystem of EMBL GEMs Mycobacterium gilvum Spyr1, a genome-scale metabolic model of Mycobacterium gilvum Spyr1: 6 reactions and 12 genes.
The model file names no subsystems; reactions are grouped by the subsystem or pathway that their identifiers have in BiGG, VMH, KEGG or MetaCyc, so a group may be only a fragment of its pathway.

reaction | equation | compartment | EC | gene rule | PMID
Glutamine synthetase | ATP + L-Glutamate + Ammonium -> ADP + L-Glutamine + H+ + Phosphate | cytosol | 6.3.1.2 | WP_011892198.1 or WP_041787817.1 or (WP_011893787.1 and WP_011893806.1 and WP_011894179.1 and WP_013472073.1) | -
Glutaminase | L-Glutamine + H2O -> L-Glutamate + Ammonium | cytosol | 6.3.5.5 | WP_013471188.1 | -
Glutamate Decarboxylase | L-Glutamate + H+ -> 4-Aminobutanoate + CO2 | cytosol | 4.1.1.15 | WP_011895765.1 | -
Glutamate dehydrogenase  NAD | L-Glutamate + H2O + Nicotinamide adenine dinucleotide -> 2-Oxoglutarate + H+ + Nicotinamide adenine dinucleotide - reduced + Ammonium | cytosol | 1.4.1.4 | WP_085978042.1 | -
Glutamate dehydrogenase (NADP) | L-Glutamate + H2O + Nicotinamide adenine dinucleotide phosphate <-> 2-Oxoglutarate + H+ + Nicotinamide adenine dinucleotide phosphate - reduced + Ammonium | cytosol | 1.4.1.4 | WP_011892820.1 | -
Glutamate synthase (NADPH) | 2-Oxoglutarate + L-Glutamine + H+ + Nicotinamide adenine dinucleotide phosphate - reduced -> 2 L-Glutamate + Nicotinamide adenine dinucleotide phosphate | cytosol | 1.4.1.13 | WP_013473085.1 and WP_013473086.1 | -

Genes: WP_011892198.1, WP_041787817.1, WP_011893787.1, WP_011893806.1, WP_011894179.1, WP_013472073.1, WP_011895765.1, WP_085978042.1, WP_011892820.1, WP_013471188.1, WP_013473085.1, WP_013473086.1

Subsystem: Glutamate metabolism